Kaladp0008s0200 targets
Kalanchoe laxiflora, PlantRegMap

Method: promoter scan with the factor's binding motif, no further support

Genes with the motif in their promoter (609):
Kaladp0053s0615, Kaladp0045s0121, Kaladp0095s0585, Kaladp0053s0518, Kaladp0057s0057, Kaladp0043s0248, Kaladp0039s0641, Kaladp0011s0096, Kaladp0042s0142, Kaladp0024s0674, Kaladp0018s0004, Kaladp0015s0116, Kaladp0098s0232, Kaladp0015s0087, Kaladp0059s0313, Kaladp0671s0010, Kaladp0061s0143, Kaladp0065s0044, Kaladp0002s0035, Kaladp0068s0256, Kaladp0095s0240, Kaladp0043s0176, Kaladp0055s0244, Kaladp1006s0026, Kaladp0008s0852,
Kaladp0011s0069, Kaladp0057s0056, Kaladp0039s0272, Kaladp0058s0657, Kaladp0071s0263, Kaladp0009s0010, Kaladp0011s0291, Kaladp0053s0494, Kaladp0089s0023, Kaladp0031s0130, Kaladp0040s0100, Kaladp0093s0022, Kaladp0043s0280, Kaladp0010s0209, Kaladp0076s0405, Kaladp0050s0065, Kaladp0096s0104, Kaladp0022s0071, Kaladp0081s0279, Kaladp0266s0001, Kaladp0048s0867, Kaladp1324s0030, Kaladp0064s0114, Kaladp0024s0573, Kaladp0075s0015,
Kaladp0060s0384, Kaladp0010s0223, Kaladp0072s0082, Kaladp0101s0085, Kaladp0043s0081, Kaladp0042s0101, Kaladp0024s0140, Kaladp0045s0246, Kaladp0911s0009, Kaladp0004s0018, Kaladp0051s0056, Kaladp0008s0160, Kaladp0089s0077, Kaladp0045s0512, Kaladp0069s0105, Kaladp0085s0139, Kaladp0080s0052, Kaladp0040s0728, Kaladp0009s0063, Kaladp0060s0357, Kaladp0048s0362, Kaladp0058s0222, Kaladp0053s0276, Kaladp0055s0417, Kaladp0022s0040,
Kaladp0081s0042, Kaladp0062s0172, Kaladp0101s0022, Kaladp0543s0001, Kaladp0070s0092, Kaladp0080s0135, Kaladp0011s0272, Kaladp0039s0333, Kaladp0674s0025, Kaladp0033s0004, Kaladp0098s0139, Kaladp0087s0039, Kaladp0059s0327, Kaladp0080s0075, Kaladp0080s0074, Kaladp0055s0480, Kaladp1304s0012, Kaladp0042s0173, Kaladp0060s0434, Kaladp0082s0136, Kaladp0033s0233, Kaladp0003s0044, Kaladp0442s0018, Kaladp0979s0009, Kaladp0061s0167,
Kaladp0037s0376, Kaladp0005s0028, Kaladp0062s0130, Kaladp0036s0150, Kaladp0035s0070, Kaladp0040s0625, Kaladp0086s0066, Kaladp0039s0067, Kaladp0008s0023, Kaladp0039s0421, Kaladp0071s0254, Kaladp0046s0115, Kaladp0024s0259, Kaladp0101s0109, Kaladp0040s0239, Kaladp0070s0133, Kaladp0337s0006, Kaladp0025s0033, Kaladp0080s0040, Kaladp0048s0571, Kaladp0020s0148, Kaladp0092s0197, Kaladp0020s0144, Kaladp0018s0094, Kaladp1307s0001,
Kaladp0747s0012, Kaladp0047s0113, Kaladp0095s0572, Kaladp0031s0059, Kaladp0071s0349, Kaladp0039s0543, Kaladp0515s0132, Kaladp0036s0282, Kaladp0016s0088, Kaladp0034s0132, Kaladp0048s0552, Kaladp0048s0936, Kaladp0003s0103, Kaladp0043s0051, Kaladp0085s0015, Kaladp0427s0020, Kaladp0042s0064, Kaladp0102s0068, Kaladp0059s0115, Kaladp0045s0245, Kaladp0095s0500, Kaladp0630s0035, Kaladp0058s0501, Kaladp0002s0100, Kaladp0050s0099,
Kaladp0969s0003, Kaladp0090s0059, Kaladp0048s0764, Kaladp0048s0149, Kaladp0037s0364, Kaladp0039s0090, Kaladp0066s0068, Kaladp0001s0190, Kaladp0039s0692, Kaladp0006s0061, Kaladp0344s0004, Kaladp0048s0615, Kaladp0003s0143, Kaladp0018s0137, Kaladp0048s0842, Kaladp0022s0155, Kaladp0051s0095, Kaladp0071s0125, Kaladp0300s0004, Kaladp0062s0098, Kaladp0062s0074, Kaladp0044s0014, Kaladp0033s0218, Kaladp0057s0058, Kaladp0040s0583,
Kaladp0172s0012, Kaladp0278s0017, Kaladp0029s0010, Kaladp0024s0334, Kaladp0092s0094, Kaladp0088s0084, Kaladp0095s0113, Kaladp0809s0112, Kaladp0093s0111, Kaladp0021s0062, Kaladp0062s0046, Kaladp0177s0002, Kaladp0001s0110, Kaladp0878s0021, Kaladp0048s0124, Kaladp0078s0009, Kaladp0515s0146, Kaladp0040s0293, Kaladp0095s0280, Kaladp0084s0031, Kaladp0048s0062, Kaladp0082s0137, Kaladp0168s0017, Kaladp0042s0148, Kaladp0081s0151,
Kaladp0809s0135, Kaladp0024s0258, Kaladp0071s0378, Kaladp0515s0144, Kaladp0043s0298, Kaladp0574s0006, Kaladp0071s0025, Kaladp0048s0974, Kaladp0006s0003, Kaladp0047s0161, Kaladp0016s0128, Kaladp0666s0047, Kaladp0048s0919, Kaladp0648s0003, Kaladp0048s0642, Kaladp0099s0026, Kaladp0042s0134, Kaladp0021s0051, Kaladp0039s0558, Kaladp0038s0039, Kaladp0046s0343, Kaladp0083s0018, Kaladp0059s0266, Kaladp0032s0231, Kaladp0061s0107,
Kaladp0036s0260, Kaladp0040s0468, Kaladp0055s0459, Kaladp0011s0959, Kaladp0059s0141, Kaladp0048s0643, Kaladp0834s0004, Kaladp0011s0848, Kaladp1204s0003, Kaladp0098s0007, Kaladp0674s0137, Kaladp0028s0087, Kaladp0030s0076, Kaladp0585s0003, Kaladp0040s0486, Kaladp0061s0061, Kaladp0515s0185, Kaladp0387s0001, Kaladp0098s0116, Kaladp0032s0452, Kaladp0868s0018, Kaladp0063s0002, Kaladp0008s0710, Kaladp0010s0178, Kaladp0053s0358,
Kaladp0043s0094, Kaladp0061s0048, Kaladp0076s0050, Kaladp0037s0057, Kaladp1016s0008, Kaladp0039s0219, Kaladp0515s0065, Kaladp0043s0029, Kaladp0045s0333, Kaladp0548s0004, Kaladp0071s0289, Kaladp0058s0265, Kaladp0271s0003, Kaladp0024s0830, Kaladp0921s0006, Kaladp0095s0623, Kaladp0081s0277, Kaladp0040s0344, Kaladp0048s0238, Kaladp0457s0025, Kaladp0068s0308, Kaladp0055s0068, Kaladp0032s0135, Kaladp0036s0245, Kaladp0972s0005,
Kaladp0085s0151, Kaladp0081s0398, Kaladp0910s0001, Kaladp0061s0128, Kaladp0059s0004, Kaladp0012s0014, Kaladp0902s0017, Kaladp0779s0005, Kaladp0048s0314, Kaladp0617s0004, Kaladp0008s0310, Kaladp0053s0245, Kaladp0071s0181, Kaladp0071s0175, Kaladp0073s0137, Kaladp0053s0666, Kaladp0068s0103, Kaladp0024s0178, Kaladp0070s0033, Kaladp0587s0003, Kaladp0061s0021, Kaladp0096s0102, Kaladp0039s0030, Kaladp0489s0001, Kaladp0037s0337,
Kaladp1192s0002, Kaladp0096s0019, Kaladp0015s0113, Kaladp0048s0783, Kaladp1038s0014, Kaladp0878s0046, Kaladp0082s0003, Kaladp0087s0128, Kaladp0067s0279, Kaladp0062s0189, Kaladp0030s0007, Kaladp0058s0024, Kaladp0001s0182, Kaladp0032s0124, Kaladp0058s0631, Kaladp0027s0059, Kaladp0022s0116, Kaladp0011s1119, Kaladp0172s0006, Kaladp0024s0747, Kaladp0057s0019, Kaladp0085s0020, Kaladp0040s0685, Kaladp0098s0172, Kaladp0926s0026,
Kaladp1246s0006, Kaladp0036s0121, Kaladp0515s0023, Kaladp0011s1075, Kaladp0011s1070, Kaladp0008s0880, Kaladp0103s0005, Kaladp0039s0514, Kaladp0039s0122, Kaladp0024s0245, Kaladp0002s0008, Kaladp0031s0155, Kaladp0053s0399, Kaladp0059s0209, Kaladp0057s0018, Kaladp0809s0047, Kaladp0748s0043, Kaladp0081s0093, Kaladp0009s0019, Kaladp0015s0096, Kaladp0022s0245, Kaladp0015s0218, Kaladp0033s0322, Kaladp0040s0222, Kaladp0087s0043,
Kaladp0967s0008, Kaladp0043s0132, Kaladp0079s0130, Kaladp0008s0099, Kaladp0015s0013, Kaladp0071s0469, Kaladp0515s0041, Kaladp0049s0012, Kaladp0055s0103, Kaladp0024s0295, Kaladp0103s0013, Kaladp0014s0021, Kaladp0093s0188, Kaladp1246s0002, Kaladp0011s1280, Kaladp0053s0538, Kaladp0040s0053, Kaladp0024s0316, Kaladp0101s0087, Kaladp0056s0087, Kaladp0018s0124, Kaladp0049s0013, Kaladp0099s0013, Kaladp0063s0040, Kaladp0094s0071,
Kaladp0048s0444, Kaladp0054s0079, Kaladp0955s0008, Kaladp0071s0364, Kaladp0053s0230, Kaladp0038s0037, Kaladp0034s0055, Kaladp0048s0963, Kaladp0101s0054, Kaladp1211s0001, Kaladp0457s0026, Kaladp0004s0013, Kaladp0037s0126, Kaladp0091s0043, Kaladp0760s0003, Kaladp0010s0058, Kaladp0101s0200, Kaladp0030s0116, Kaladp0011s0186, Kaladp0016s0121, Kaladp0084s0075, Kaladp0058s0538, Kaladp0055s0328, Kaladp0089s0027, Kaladp0040s0021,
Kaladp0087s0040, Kaladp1016s0004, Kaladp0048s0239, Kaladp0701s0004, Kaladp0016s0338, Kaladp0025s0039, Kaladp0089s0010, Kaladp0037s0265, Kaladp0081s0341, Kaladp0008s0307, Kaladp0024s0653, Kaladp0093s0131, Kaladp0040s0561, Kaladp0039s0758, Kaladp0016s0270, Kaladp0091s0075, Kaladp0047s0011, Kaladp0059s0197, Kaladp0033s0321, Kaladp0046s0073, Kaladp0089s0019, Kaladp0048s0729, Kaladp0055s0044, Kaladp0058s0516, Kaladp0049s0055,
Kaladp0048s0710, Kaladp0043s0076, Kaladp0538s0004, Kaladp0059s0093, Kaladp0036s0024, Kaladp0032s0283, Kaladp0053s0379, Kaladp0102s0026, Kaladp0053s0545, Kaladp0055s0365, Kaladp0027s0082, Kaladp0008s0152, Kaladp0070s0095, Kaladp0076s0131, Kaladp0024s0511, Kaladp0152s0023, Kaladp0093s0159, Kaladp0550s0012, Kaladp0037s0447, Kaladp0058s0139, Kaladp0484s0002, Kaladp0095s0153, Kaladp0033s0343, Kaladp0047s0009, Kaladp0081s0176,
Kaladp0062s0055, Kaladp0011s1312, Kaladp0250s0004, Kaladp0095s0007, Kaladp0058s0504, Kaladp0095s0058, Kaladp0016s0004, Kaladp0022s0199, Kaladp0100s0118, Kaladp0070s0058, Kaladp0037s0323, Kaladp0048s0553, Kaladp0095s0242, Kaladp0039s0541, Kaladp0011s0495, Kaladp0011s0702, Kaladp0030s0056, Kaladp0478s0002, Kaladp0050s0064, Kaladp0058s0025, Kaladp0008s0887, Kaladp0131s0012, Kaladp0001s0162, Kaladp0055s0315, Kaladp0050s0107,
Kaladp0102s0023, Kaladp0060s0393, Kaladp0008s0851, Kaladp0067s0268, Kaladp0037s0452, Kaladp0054s0077, Kaladp0011s1305, Kaladp0018s0200, Kaladp0036s0228, Kaladp0060s0274, Kaladp0098s0112, Kaladp0068s0279, Kaladp0062s0237, Kaladp0049s0065, Kaladp0048s0432, Kaladp0278s0030, Kaladp0018s0235, Kaladp0092s0176, Kaladp0011s0884, Kaladp0824s0008, Kaladp0059s0350, Kaladp0021s0057, Kaladp0060s0342, Kaladp0058s0463, Kaladp0011s1313,
Kaladp0674s0066, Kaladp0914s0001, Kaladp0024s0531, Kaladp0071s0072, Kaladp0055s0109, Kaladp1319s0003, Kaladp0095s0005, Kaladp0047s0162, Kaladp0930s0005, Kaladp0011s0468, Kaladp0039s0258, Kaladp0091s0157, Kaladp0061s0059, Kaladp0042s0262, Kaladp0040s0414, Kaladp0053s0092, Kaladp0071s0399, Kaladp0061s0148, Kaladp0024s0365, Kaladp0008s0211, Kaladp1246s0024, Kaladp0080s0002, Kaladp0168s0008, Kaladp0017s0035, Kaladp0011s0004,
Kaladp0024s0578, Kaladp0053s0636, Kaladp0046s0204, Kaladp0001s0214, Kaladp0421s0001, Kaladp0148s0001, Kaladp0034s0009, Kaladp0427s0017, Kaladp0050s0190, Kaladp0040s0729, Kaladp0080s0160, Kaladp0046s0003, Kaladp0040s0623, Kaladp0008s0702, Kaladp0046s0020, Kaladp0040s0744, Kaladp0018s0120, Kaladp0247s0015, Kaladp0010s0210, Kaladp0102s0008, Kaladp0095s0748, Kaladp0058s0437, Kaladp0011s0251, Kaladp0534s0002, Kaladp0048s0616,
Kaladp0092s0056, Kaladp0037s0205, Kaladp0040s0624, Kaladp0070s0135, Kaladp0007s0073, Kaladp0020s0209, Kaladp0095s0356, Kaladp0028s0063, Kaladp1319s0039, Kaladp0067s0166, Kaladp0040s0061, Kaladp0040s0371, Kaladp0001s0161, Kaladp0081s0243, Kaladp0102s0059, Kaladp0037s0243, Kaladp0037s0382, Kaladp0032s0065, Kaladp0024s0846, Kaladp0003s0009, Kaladp0084s0090, Kaladp0081s0224, Kaladp0034s0227, Kaladp0016s0066, Kaladp0079s0102,
Kaladp0036s0105, Kaladp0053s0036, Kaladp0485s0001, Kaladp0005s0052, Kaladp0844s0013, Kaladp0630s0046, Kaladp0043s0172, Kaladp0050s0198, Kaladp0100s0053, Kaladp0011s0666, Kaladp0039s0314, Kaladp0058s0021, Kaladp0095s0278, Kaladp0021s0043, Kaladp0002s0126, Kaladp0192s0048, Kaladp0101s0018, Kaladp0967s0001, Kaladp0048s0954, Kaladp0040s0618, Kaladp0072s0029, Kaladp0093s0080, Kaladp0076s0345, Kaladp0050s0233, Kaladp0656s0001,
Kaladp0674s0162, Kaladp0048s0822, Kaladp0096s0146, Kaladp0089s0082, Kaladp0096s0018, Kaladp0050s0315, Kaladp0039s0075, Kaladp0351s0020, Kaladp0728s0003
